Pathway: Cationic antimicrobial peptide (CAMP) resistance - Micromonospora sp. HM134
KEGG pathway mich01503
Organism: Micromonospora sp. HM134 (Prokaryotes > Bacteria > Actinomycetota > Micromonospora)
Derived from the reference map by orthology, which does not show that the pathway is active here.
Class: Human Diseases > Drug resistance: antimicrobial

Genes
FJK98_32940: N-acetylmuramoyl-L-alanine amidase [K01448; EC 3.5.1.28]
FJK98_32325: peptidylprolyl isomerase [K03767; EC 5.2.1.8]
